Adenosylcobalamin biosynthesis in Raineyella fluvialis

Class: Cofactor biosynthesis. Proteins placed by automatic annotation (unreviewed entries).

Sub-pathway: cob(II)yrinate a,c-diamide from precorrin-2 (aerobic route)
Step 9 of 10: hydrogenobyrinic acid a,c-diamide synthase (glutamine-hydrolyzing) (EC 6.3.5.9). Genes: cobB (Rai3103_07525, A0A5Q2FDT2)
  hydrogenobyrinate + 2 L-glutamine + 2 ATP + 2 H2O = hydrogenobyrinate a,c-diamide + 2 L-glutamate + 2 ADP + 2 phosphate + 2 H(+) [RHEA:12544]

Sub-pathway: cob(II)yrinate a,c-diamide from sirohydrochlorin (anaerobic route)
Step 6 of 10: cobalt-precorrin-5B (C(1))-methyltransferase (EC 2.1.1.195). Genes: cbiD (Rai3103_03670, A0A5Q2FDX2)
  Co-precorrin-5B + S-adenosyl-L-methionine = Co-precorrin-6A + S-adenosyl-L-homocysteine [RHEA:26285]

Sub-pathway: adenosylcobalamin from cob(II)yrinate a,c-diamide
Step 2 of 7: corrinoid adenosyltransferase (EC 2.5.1.17). Genes: Rai3103_13275 (A0A5Q2FCE3)
  2 cob(II)yrinate a,c diamide + reduced [electron-transfer flavoprotein] + 2 ATP = 2 adenosylcob(III)yrinate a,c-diamide + 2 triphosphate + oxidized [electron-transfer flavoprotein] + 3 H(+) [RHEA:11528]
  2 cob(II)alamin + reduced [electron-transfer flavoprotein] + 2 ATP = 2 adenosylcob(III)alamin + 2 triphosphate + oxidized [electron-transfer flavoprotein] + 3 H(+) [RHEA:28671]
Step 7 of 7: adenosylcobinamide-GDP ribazoletransferase (EC 2.7.8.26). Genes: cobS (Rai3103_03870, A0A5Q2FCX9)
  alpha-ribazole + adenosylcob(III)inamide-GDP = adenosylcob(III)alamin + GMP + H(+) [RHEA:16049]
  alpha-ribazole 5'-phosphate + adenosylcob(III)inamide-GDP = adenosylcob(III)alamin 5'-phosphate + GMP + H(+) [RHEA:23560]

Not placed at a step:
Other members. Genes: cobI (Rai3103_03650, A0A5Q2F7L3), Rai3103_04750 (A0A5Q2F8D7), cobM (Rai3103_07550, A0A5Q2F999), cbiE (Rai3103_07545, A0A5Q2F9Q8), cobJ (Rai3103_07660, A0A5Q2FAY8), cobQ (Rai3103_07705, A0A5Q2FCT4), cobJ (Rai3103_03660, A0A5Q2FCU5), Rai3103_03675 (A0A5Q2FF61), Rai3103_07515 (A0A5Q2FGU8), cobD (Rai3103_03875, A0A5Q2FHN1), cbiM (Rai3103_07590, A0A5Q2FHU1), Rai3103_07670 (A0A5Q2FKF0)
